2-oxoisovalerate decarboxylation to isobutanoyl-CoA

Organism: Quercus lobata
Source: ValleyoakCyc enzyme list, placed on PMN pathways by enzyme name (computationally predicted pathway/genome database)

Reaction steps:
1. 3-methyl-2-oxobutanoate + a [BCAA dehydrogenase E2 protein] N6-lipoyl-L-lysine + H+ => an [apo BCAA dehydrogenase E2 protein] N6-S-[2-methylpropanoyl]dihydrolipoyl-L-lysine + CO2 (EC 1.2.4.4; 1.2.4.4-RXN)
   enzyme: 3-methyl-2-oxobutanoate dehydrogenase, encoded by QL06P013389, QL06P051903, QL01P010535, QL01P010541, QL02P008646, QL02P008668, QL09P029611, QL02P026417, QL10P043417, QL93P1517_0005
   follows step 3
2. an [apo BCAA dehydrogenase E2 protein] N6-S-[2-methylpropanoyl]dihydrolipoyl-L-lysine + coenzyme A => isobutanoyl-CoA + an [apo BCAA dehydrogenase E2 protein] N6-dihydrolipoyl-L-lysine (EC 2.3.1.168; 2.3.1.168-RXN)
   enzyme: dihydrolipoyllysine-residue (2-methylpropanoyl)transferase, encoded by QL06P010151
3. an [apo BCAA dehydrogenase E2 protein] N6-dihydrolipoyl-L-lysine + NAD+ <=> a [BCAA dehydrogenase E2 protein] N6-lipoyl-L-lysine + NADH + H+ (EC 1.8.1.4; RXN-7719)
   enzyme: dihydrolipoamide dehydrogenase, encoded by QL06P011576, QL06P013389

Genes (12): MTLPD1, QL06P051903, QL01P010535, QL01P010541, QL02P008646, QL02P008668, QL09P029611, QL02P026417, QL10P043417, QL93P1517_0005, BCE2, QL06P011576

Identifier: PWY-5046
Synonyms: branched-chain α-keto acid dehydrogenase system; branched-chain α-keto acid dehydrogenase complex; branched-chain 2-oxo acid dehydrogenase complex; branched-chain 2-oxo acid dehydrogenase system
Pathway class: Respiration
Evidence in the reference record: computational

Summary (from the reference record of this pathway):
General information: Branched-chain α-keto acid dehydrogenase, also known as BCKDH, is a mitochondrial multienzyme complex that catalyzes the oxidative decarboxylation of branched-chain α-keto acids, which are the result of the deamination of branched-chain amino acids, such as L-leucine, L-isoleucine and L-valine (see superpathway of leucine, valine, and isoleucine biosynthesis). BCKDH is composed of three catalytic units: (i) a branched-chain α-keto acid decarboxylase, also refered to as E1 subunit (EC 1.2.4.4). This subunit is itself composed of two types of subunits: E1α and E1β; (ii) a dihydrolipoyl transacylase, E2 (EC 2.3.1.168), which was shown to form a 24-mer core with octagonal symmetry [PMID 10933498]; and (iii) a dihydrolipoyl dehydrogenase E3 (EC 1.8.1.4).
